One subsystem of 16bestgem Saccharina latissima FEMALE, a genome-scale metabolic model of Saccharina latissima: 4 reactions and 11 genes.

reaction | equation | compartment | EC | gene rule | PMID
S-Adenosyl-L-methionine:(RS)-norcoclaurine 6-O-methyltransferase | S-adenosyl-L-methionine + (S)-norcoclaurine -> H+ + (S)-coclaurine + S-adenosyl-L-homocysteine | cytosol | - | S_latissima_F_contig1145_1191_1 | -
3-Hydroxy-L-tyrosine carboxy-lyase | H+ + L-dopa -> dopamine + CO2 | cytosol | - | (S_latissima_F_contig2188_6707_1) or (S_latissima_F_contig261_8177_1) or (S_latissima_F_contig235_7341_1) or (S_latissima_F_contig235_7340_1) or (S_latissima_F_contig235_7340_1 and S_latissima_F_contig235_7341_1) or (S_latissima_F_contig755_15394_1) | -
L-Tyrosine:2-oxoglutarate aminotransferase | L-tyrosine + 2-oxoglutarate <-> 3-(4-hydroxyphenyl)pyruvate + L-glutamate | cytosol | - | (S_latissima_F_contig1039_350_1) or (S_latissima_F_contig273_8528_1 and S_latissima_F_contig273_8527_1) or (S_latissima_F_contig515_12822_1) or (S_latissima_F_contig5_12527_1) | -
L-Tyrosine carboxy-lyase | L-tyrosine + H+ -> tyramine + CO2 | cytosol | - | (S_latissima_F_contig2188_6707_1) or (S_latissima_F_contig261_8177_1) or (S_latissima_F_contig235_7340_1) or (S_latissima_F_contig235_7341_1) or (S_latissima_F_contig235_7340_1 and S_latissima_F_contig235_7341_1) or (S_latissima_F_contig755_15394_1) | -

Genes: S_latissima_F_contig1145_1191_1, S_latissima_F_contig2188_6707_1, S_latissima_F_contig261_8177_1, S_latissima_F_contig235_7341_1, S_latissima_F_contig235_7340_1, S_latissima_F_contig755_15394_1, S_latissima_F_contig1039_350_1, S_latissima_F_contig273_8528_1, S_latissima_F_contig273_8527_1, S_latissima_F_contig515_12822_1, S_latissima_F_contig5_12527_1

Subsystem: (S)-reticuline biosynthesis I